Organism: Cyanidioschyzon merolae
Source: MapMan bin assignment (Mercator4 X4, Ensembl Plants 39)

Genes assigned to this bin (1):
- CYME_CME111C (polypeptide deformylase)

MapMan bin: Protein biosynthesis > organelle translation machineries > peptide deformylation > PDF formylmethionine deformylase
Identifier: 17.6.6.1
Parent bin: Protein biosynthesis > organelle translation machineries > peptide deformylation
